A KEGG organism pathway
Organism: Acinetobacter thermotolerans (Prokaryotes > Bacteria > other Gammaproteobacteria > Acinetobacter)
The steps and any description are KEGG's general ones. This genome's genes are matched to them by orthology.
Only part of this genome's gene assignments is listed here.

[Reactions]
D-Glucose 1-phosphate => UDP-glucose. UTP + D-Glucose 1-phosphate <=> Diphosphate + UDP-glucose (R00289, EC 2.7.7.9). Catalysed by UTP--glucose-1-phosphate uridylyltransferase: galU (ABEF79_15715).
D-Ribulose 5-phosphate <=> D-Xylulose 5-phosphate (R01529, EC 5.1.3.1). Catalysed by ribulose-phosphate 3-epimerase: rpe (ABEF79_12530).

This pathway is Pentose and glucuronate interconversions - Acinetobacter thermotolerans.
KEGG pathway atv00040
Class: Metabolism > Carbohydrate metabolism
